A KEGG organism pathway
Organism: Psychrobacter arcticus (Prokaryotes > Bacteria > other Gammaproteobacteria > Psychrobacter)
Projected from a reference pathway through KEGG orthologs, so not all of it need apply to this organism.

[Reaction sequence 1]
1) Acetyl-CoA + Oxaloacetate <=> Citrate. Citrate + CoA <=> Acetyl-CoA + H2O + Oxaloacetate (R00351, EC 2.3.3.1, 2.3.3.5). Catalysed by citrate synthase: gltA (Psyc_0097); 2-methylcitrate synthase: prpC (Psyc_1111).
2) Citrate <=> cis-Aconitate. Citrate <=> cis-Aconitate + H2O (R01325, EC 4.2.1.3). Catalysed by aconitate hydratase 2 / 2-methylisocitrate dehydratase: acnB (Psyc_0751); aconitate hydratase A / 2-methylisocitrate dehydratase: acnA (Psyc_2061).
3) cis-Aconitate <=> Isocitrate. Isocitrate <=> cis-Aconitate + H2O (R01900, EC 4.2.1.3). Catalysed by aconitate hydratase 2 / 2-methylisocitrate dehydratase: acnB; aconitate hydratase A / 2-methylisocitrate dehydratase: acnA.
4) Isocitrate => Glyoxylate. Isocitrate <=> Succinate + Glyoxylate (R00479, EC 4.1.3.1). Catalysed by isocitrate/methylisocitrate lyase: aceA (Psyc_1627).
5) Acetyl-CoA + Glyoxylate <=> (S)-Malate. (S)-Malate + CoA <=> Acetyl-CoA + H2O + Glyoxylate (R00472, EC 2.3.3.9). Catalysed by malate synthase: Psyc_1643.
6) (S)-Malate <=> Oxaloacetate. (S)-Malate + NAD+ <=> Oxaloacetate + NADH + H+ (R00342, EC 1.1.1.37). Catalysed by malate dehydrogenase: mdh (Psyc_1763).

[Further reactions]
* Acetyl-CoA => Acetoacetyl-CoA. 2 Acetyl-CoA <=> CoA + Acetoacetyl-CoA (R00238, EC 2.3.1.9). Catalysed by acetyl-CoA C-acetyltransferase: Psyc_0252, Psyc_1310, fadA4 (Psyc_1398).
* 2-Phosphoglycolate => Glycolate. 2-Phosphoglycolate + H2O <=> Glycolate + Orthophosphate (R01334, EC 3.1.3.18). Catalysed by phosphoglycolate phosphatase: Psyc_0258, gph (Psyc_2124).
* Glycolate + Oxygen <=> Glyoxylate + Hydrogen peroxide (R00475, EC 1.1.3.15). Catalysed by glycolate dehydrogenase FAD-linked subunit: glcD (Psyc_1650); glycolate dehydrogenase FAD-binding subunit: glcE (Psyc_1651); glycolate dehydrogenase iron-sulfur subunit: glcF (Psyc_1652).
* Hydrogen peroxide => Oxygen. 2 Hydrogen peroxide <=> Oxygen + 2 H2O (R00009, EC 1.11.1.6). Catalysed by catalase: katE (Psyc_0570).
* Glycine => L-Serine. 5,10-Methylenetetrahydrofolate + Glycine + H2O <=> Tetrahydrofolate + L-Serine (R00945, EC 2.1.2.1). Catalysed by glycine hydroxymethyltransferase: glyA (Psyc_0290).
* Hydroxypyruvate => D-Glycerate. D-Glycerate + NAD+ <=> Hydroxypyruvate + NADH + H+ (R01388, EC 1.1.1.29). Catalysed by glycerate dehydrogenase: Psyc_1987.
* Glycine => Ammonia. Glycine + Tetrahydrofolate + NAD+ <=> 5,10-Methylenetetrahydrofolate + Ammonia + CO2 + NADH + H+ (R01221, EC 1.4.1.27). Catalysed by glycine cleavage system P protein (glycine dehydrogenase): gcvP (Psyc_0796); dihydrolipoyl dehydrogenase: lpdG (Psyc_0104), Psyc_0768; glycine cleavage system T protein (aminomethyltransferase): gcvT (Psyc_0799); glycine cleavage system H protein: gcvH (Psyc_0798).
* L-Aspartate + Glyoxylate => Glycine + Oxaloacetate. Glycine + Oxaloacetate <=> Glyoxylate + L-Aspartate (R00373, EC 2.6.1.35). Catalysed by glycine---oxaloacetate transaminase: sgaA (Psyc_1388).
* Glycine + Glyoxylate => D-erythro-3-Hydroxyaspartate. D-erythro-3-Hydroxyaspartate <=> Glycine + Glyoxylate (R09718, EC 4.1.3.41). Catalysed by 3-hydroxy-D-aspartate aldolase: dhaa (Psyc_1390).
* D-erythro-3-Hydroxyaspartate => Iminoaspartate. D-erythro-3-Hydroxyaspartate <=> Iminoaspartate + H2O (R13464, EC 4.2.1.184). Catalysed by (3S)-3-hydroxy-D-aspartate dehydratase: tdcB (Psyc_1389).
* Iminoaspartate => L-Aspartate. L-Aspartate + NAD+ <=> Iminoaspartate + NADH + H+ (R07410, EC 1.4.1.29). Catalysed by iminosuccinate reductase: ocd (Psyc_1391).
* Glycolate => Glyoxylate. Glycolate + Acceptor <=> Glyoxylate + Reduced acceptor (R00476, EC 1.1.99.14). Catalysed by glycolate dehydrogenase FAD-linked subunit: glcD; glycolate dehydrogenase FAD-binding subunit: glcE; glycolate dehydrogenase iron-sulfur subunit: glcF.
* Glycolate <=> Glyoxylate. Glycolate + NAD+ <=> Glyoxylate + NADH + H+ (R00717, EC 1.1.1.29). Catalysed by glycerate dehydrogenase: Psyc_1987.
* L-Glutamate => L-Glutamine. ATP + L-Glutamate + Ammonia <=> ADP + Orthophosphate + L-Glutamine (R00253, EC 6.3.1.2). Catalysed by glutamine synthetase: glnA (Psyc_0975).
* D-Glycerate => 2-Phospho-D-glycerate. D-Glycerate + ATP <=> 2-Phospho-D-glycerate + ADP (R08572, EC 2.7.1.165). Catalysed by glycerate 2-kinase: Psyc_1342.
* Acetate => Acetyl-CoA. ATP + Acetate + CoA <=> AMP + Diphosphate + Acetyl-CoA (R00235, EC 6.2.1.1). Catalysed by acetyl-CoA synthetase: acs (Psyc_0184), Psyc_0821.

Name of this pathway: Glyoxylate and dicarboxylate metabolism - Psychrobacter arcticus
KEGG pathway par00630
Class: Metabolism > Carbohydrate metabolism

[Modules complete in this genome]
* Glyoxylate cycle (M00012)
* Glycine cleavage system (M00621)
